Organism: Acidothermaceae bacterium B102, genome GCA_033097465.1 (Actinomycetota); 9 of 12 orthologous groups of one pathway present.

- MetL1, Aspartate kinase (COG0527; EC 2.7.2.4): acdb102_12130 (BEP12902.1, 419 aa)
- Asd, Aspartate-semialdehyde dehydrogenase (COG0136; EC 1.2.1.11): acdb102_12120 (BEP12901.1, 350 aa)
- DapA, 4-hydroxy-tetrahydrodipicolinate synthase (COG0329; EC 4.3.3.7): acdb102_47630 (BEP16452.1, 312 aa)
- DapB, 4-hydroxy-tetrahydrodipicolinate reductase (COG0289; EC 1.17.1.8): acdb102_47760 (BEP16465.1, 253 aa)
- DapD, Tetrahydrodipicolinate N-succinyltransferase (COG2171; EC 2.3.1.117): acdb102_04130 (BEP12102.1, 279 aa)
- DapF, Diaminopimelate epimerase (COG0253; EC 5.1.1.7): acdb102_47380 (BEP16427.1, 296 aa)
- LysA, Diaminopimelate decarboxylase (COG0019; EC 4.1.1.20): acdb102_01330 (BEP11822.1, 468 aa), acdb102_42620 (BEP15951.1, 389 aa)
- ARO8, 2-aminoadipate aminotransferase (COG1167; EC 2.6.1.39): acdb102_08550 (BEP12544.1, 445 aa), acdb102_40580 (BEP15747.1, 477 aa)
- LysX, LysW-2-aminoadipate ligase (COG0189; EC 6.3.2.43): acdb102_42580 (BEP15947.1, 292 aa)
Not found in this genome: AbgB (COG1473), Lys2b (COG3320), Saccharopine reductase (COG1748)

Pathway or system: Lysine biosynthesis.
